Peptide metabolism in Enterobacter lignolyticus SCF1
Subsystem of AGORA2 Enterobacter lignolyticus SCF1, a genome-scale metabolic model of Enterobacter lignolyticus SCF1, version 2.01. It holds 18 reactions and 8 genes.

reaction | equation | compartment | EC | gene rule | PMID
Hydrolysis of L-alanyl-L-aspartate | L-alanyl-L-aspartate + H2O <=> L-alanine + L-aspartate | cytosol | 3.4.11.23 | ENTCL_RS17825 or (ENTCL_RS19425 or ENTCL_RS06355) or ENTCL_RS14180 or ENTCL_RS17365 or ENTCL_RS14845 or ENTCL_RS06100 or (ENTCL_RS21720 or ENTCL_RS14845) | -
Hydrolysis of L-alanyl-L-glutamine | L-alanyl-L-glutamine + H2O <=> L-alanine + L-glutamine | cytosol | 3.4.11.23 | ENTCL_RS17825 or (ENTCL_RS19425 or ENTCL_RS06355) or ENTCL_RS14180 or ENTCL_RS17365 or ENTCL_RS14845 or ENTCL_RS06100 or (ENTCL_RS21720 or ENTCL_RS14845) | -
Hydrolysis of L-alanyl-L-glutamate | L-alanyl-L-glutamate + H2O <=> L-alanine + L-glutamate | cytosol | 3.4.11.23 | ENTCL_RS17825 or (ENTCL_RS06355 or ENTCL_RS19425) or ENTCL_RS14180 or ENTCL_RS17365 or ENTCL_RS14845 or ENTCL_RS06100 or (ENTCL_RS14845 or ENTCL_RS21720) | -
Hydrolysis of L-alanylglycine | L-alanylglycine + H2O <=> L-alanine + Glycine | cytosol | 3.4.11.23 | ENTCL_RS17825 or (ENTCL_RS19425 or ENTCL_RS06355) or ENTCL_RS14180 or ENTCL_RS17365 or ENTCL_RS14845 or ENTCL_RS06100 or (ENTCL_RS14845 or ENTCL_RS21720) | -
Hydrolysis of L-alanyl-L-histidine | L-alanyl-L-histidine + H2O <=> L-alanine + L-histidine | cytosol | 3.4.11.23 | ENTCL_RS17825 or (ENTCL_RS06355 or ENTCL_RS19425) or ENTCL_RS14180 or ENTCL_RS17365 or ENTCL_RS14845 or ENTCL_RS06100 or (ENTCL_RS14845 or ENTCL_RS21720) | -
Hydrolysis of L-alanyl-L-leucine | L-alanyl-L-leucine + H2O <=> L-alanine + L-leucine | cytosol | 3.4.11.23 | ENTCL_RS17825 or (ENTCL_RS06355 or ENTCL_RS19425) or ENTCL_RS14180 or ENTCL_RS17365 or ENTCL_RS14845 or ENTCL_RS06100 or (ENTCL_RS21720 or ENTCL_RS14845) | -
Hydrolysis of L-alanyl-L-threonine | L-alanyl-L-threonine + H2O <=> L-alanine + L-threonine | cytosol | 3.4.11.23 | ENTCL_RS17825 or (ENTCL_RS06355 or ENTCL_RS19425) or ENTCL_RS14180 or ENTCL_RS17365 or ENTCL_RS14845 or ENTCL_RS06100 or (ENTCL_RS21720 or ENTCL_RS14845) | -
Hydrolysis of L-methionyl-L-alanine | H2O + L-methionyl-L-alanine <=> L-alanine + L-methionine | cytosol | 3.4.11.23 | ENTCL_RS17825 or (ENTCL_RS19425 or ENTCL_RS06355) or ENTCL_RS14180 or ENTCL_RS17365 or ENTCL_RS14845 or ENTCL_RS06100 or (ENTCL_RS21720 or ENTCL_RS14845) | -
Hydrolysis of Glycyl-L-methionine | Glycyl-L-methionine + H2O <=> Glycine + L-methionine | cytosol | 3.4.11.23 | ENTCL_RS17825 or (ENTCL_RS06355 or ENTCL_RS19425) or ENTCL_RS14180 or ENTCL_RS17365 or ENTCL_RS14845 or ENTCL_RS06100 or (ENTCL_RS21720 or ENTCL_RS14845) | -
Hydrolysis of Glycyl-L-asparagine | Glycyl-L-asparagine + H2O <=> L-asparagine + Glycine | cytosol | 3.4.11.23 | ENTCL_RS17825 or (ENTCL_RS06355 or ENTCL_RS19425) or ENTCL_RS14180 or ENTCL_RS17365 or ENTCL_RS14845 or ENTCL_RS06100 or (ENTCL_RS14845 or ENTCL_RS21720) | -
Hydrolysis of Glycyl-L-aspartate | Glycyl-L-aspartate + H2O <=> L-aspartate + Glycine | cytosol | 3.4.11.23 | ENTCL_RS17825 or (ENTCL_RS06355 or ENTCL_RS19425) or ENTCL_RS14180 or ENTCL_RS17365 or ENTCL_RS14845 or ENTCL_RS06100 or (ENTCL_RS14845 or ENTCL_RS21720) | -
Hydrolysis of Glycyl-L-glutamine | Glycyl-L-glutamine + H2O <=> L-glutamine + Glycine | cytosol | 3.4.11.23 | ENTCL_RS17825 or (ENTCL_RS06355 or ENTCL_RS19425) or ENTCL_RS14180 or ENTCL_RS17365 or ENTCL_RS14845 or ENTCL_RS06100 or (ENTCL_RS14845 or ENTCL_RS21720) | -
Hydrolysis of Glycyl-L-glutamate | Glycyl-L-glutamate + H2O <=> L-glutamate + Glycine | cytosol | 3.4.11.23 | ENTCL_RS17825 or (ENTCL_RS06355 or ENTCL_RS19425) or ENTCL_RS14180 or ENTCL_RS17365 or ENTCL_RS14845 or ENTCL_RS06100 or (ENTCL_RS14845 or ENTCL_RS21720) | -
Hydrolysis of Glycylleucine | Glycylleucine + H2O <=> Glycine + L-leucine | cytosol | 3.4.11.2 | ENTCL_RS17825 or (ENTCL_RS06355 or ENTCL_RS19425) or ENTCL_RS14180 or ENTCL_RS17365 or ENTCL_RS14845 or ENTCL_RS06100 or (ENTCL_RS21720 or ENTCL_RS14845) | -
Hydrolysis of Glycylphenylalanine | Glycylphenylalanine + H2O <=> Glycine + L-phenylalanine | cytosol | 3.4.11.2 | ENTCL_RS17825 or (ENTCL_RS19425 or ENTCL_RS06355) or ENTCL_RS14180 or ENTCL_RS17365 or ENTCL_RS14845 or ENTCL_RS06100 or (ENTCL_RS21720 or ENTCL_RS14845) | -
Hydrolysis of Prolylglycine | Glycylproline + H2O <=> Glycine + L-proline | cytosol | 3.4.13.18 | ENTCL_RS17825 or (ENTCL_RS06355 or ENTCL_RS19425) or ENTCL_RS14180 or ENTCL_RS17365 or ENTCL_RS14845 or ENTCL_RS06100 or (ENTCL_RS21720 or ENTCL_RS14845) | -
Hydrolysis of Glycyl-L-tyrosine | Glycyl-L-tyrosine + H2O <=> Glycine + L-tyrosine | cytosol | 3.4.11.23 | ENTCL_RS17825 or (ENTCL_RS06355 or ENTCL_RS19425) or ENTCL_RS14180 or ENTCL_RS17365 or ENTCL_RS14845 or ENTCL_RS06100 or (ENTCL_RS14845 or ENTCL_RS21720) | -
Gly-Cys aminopeptidase | Gly-Cys + H2O => L-cysteine + Glycine | cytosol | - | ENTCL_RS17825 or (ENTCL_RS06355 or ENTCL_RS19425) or ENTCL_RS14180 or ENTCL_RS17365 or ENTCL_RS14845 or ENTCL_RS06100 or (ENTCL_RS14845 or ENTCL_RS21720) | -